1-deoxy-D-xylulose 5-phosphate biosynthesis in Brevibacterium siliguriense

Class: Metabolic intermediate biosynthesis. Proteins placed by automatic annotation (unreviewed entries).

Sub-pathway: 1-deoxy-D-xylulose 5-phosphate from D-glyceraldehyde 3-phosphate and pyruvate
Step 1 of 1: 1-deoxy-D-xylulose-5-phosphate synthase (EC 2.2.1.7). Genes: dxs (SAMN04489752_2047, A0A1H1TFX7)
  D-glyceraldehyde 3-phosphate + pyruvate + H(+) = 1-deoxy-D-xylulose 5-phosphate + CO2 [RHEA:12605]
